L-lysine biosynthesis via DAP pathway in Actinomadura pelletieri DSM 43383

Class: Amino-acid biosynthesis. Proteins placed by automatic annotation (unreviewed entries).

Sub-pathway: (S)-tetrahydrodipicolinate from L-aspartate
Step 1 of 4: aspartate kinase (EC 2.7.2.4). Genes: BZB76_3796 (A0A495QKK6), BZB76_0678 (A0A495QYW7)
  L-aspartate + ATP = 4-phospho-L-aspartate + ADP [RHEA:23776]
Step 2 of 4: aspartate-semialdehyde dehydrogenase (EC 1.2.1.11). Genes: asd (BZB76_6581, A0A495Q9Y5)
  L-aspartate 4-semialdehyde + phosphate + NADP(+) = 4-phospho-L-aspartate + NADPH + H(+) [RHEA:24284]
Step 3 of 4: 4-hydroxy-tetrahydrodipicolinate synthase (EC 4.3.3.7). Genes: dapA (BZB76_6860, A0A495Q8U9), dapA (BZB76_3426, A0A495QPJ3)
  L-aspartate 4-semialdehyde + pyruvate = (2S,4S)-4-hydroxy-2,3,4,5-tetrahydrodipicolinate + H2O + H(+) [RHEA:34171]
Step 4 of 4: 4-hydroxy-tetrahydrodipicolinate reductase (EC 1.17.1.8). Genes: dapB (BZB76_3440, A0A495QPP4)
  (S)-2,3,4,5-tetrahydrodipicolinate + NADP(+) + H2O = (2S,4S)-4-hydroxy-2,3,4,5-tetrahydrodipicolinate + NADPH + H(+) [RHEA:35331]
  (S)-2,3,4,5-tetrahydrodipicolinate + NAD(+) + H2O = (2S,4S)-4-hydroxy-2,3,4,5-tetrahydrodipicolinate + NADH + H(+) [RHEA:35323]

Sub-pathway: DL-2,6-diaminopimelate from LL-2,6-diaminopimelate
Step 1 of 1: diaminopimelate epimerase (EC 5.1.1.7). Genes: dapF (BZB76_3391, A0A495QPM1)
  (2S,6S)-2,6-diaminopimelate = meso-2,6-diaminopimelate [RHEA:15393]

Sub-pathway: L-lysine from DL-2,6-diaminopimelate
Step 1 of 1: diaminopimelate decarboxylase (EC 4.1.1.20). Genes: lysA (BZB76_2105, A0A495QTG1)
  meso-2,6-diaminopimelate + H(+) = L-lysine + CO2 [RHEA:15101]
